Pentose phosphate pathway in Corynebacterium argentoratense DSM 44202

Class: Carbohydrate degradation. Proteins placed by automatic annotation (unreviewed entries).

Sub-pathway: D-glyceraldehyde 3-phosphate and beta-D-fructose 6-phosphate from D-ribose 5-phosphate and D-xylulose 5-phosphate (non-oxidative stage)
Step 2 of 3: transaldolase (EC 2.2.1.2). Genes: tal (CARG_05085, U3GUK4)
  D-sedoheptulose 7-phosphate + D-glyceraldehyde 3-phosphate = D-erythrose 4-phosphate + beta-D-fructose 6-phosphate [RHEA:17053]

Sub-pathway: D-ribulose 5-phosphate from D-glucose 6-phosphate (oxidative stage)
Step 1 of 3: glucose-6-phosphate dehydrogenase (NADP(+)) (EC 1.1.1.49); glucose-6-phosphate dehydrogenase [NAD(P)(+)] (EC 1.1.1.363). Genes: zwf (CARG_05090, U3GUS4)
  D-glucose 6-phosphate + NADP(+) = 6-phospho-D-glucono-1,5-lactone + NADPH + H(+) [RHEA:15841]
Step 2 of 3: 6-phosphogluconolactonase (EC 3.1.1.31). Genes: CARG_05100 (U3GZD2)
  6-phospho-D-glucono-1,5-lactone + H2O = 6-phospho-D-gluconate + H(+) [RHEA:12556]
Step 3 of 3: phosphogluconate dehydrogenase (NADP(+)-dependent, decarboxylating) (EC 1.1.1.44). Genes: CARG_04600 (U3GUN5)
  6-phospho-D-gluconate + NADP(+) = D-ribulose 5-phosphate + CO2 + NADPH [RHEA:10116]
